Organism: Maribacter aquivivus. Proteins placed by automatic annotation (unreviewed entries).

Sub-pathway: sirohydrochlorin from precorrin-2
Step 1 of 1: precorrin-2 dehydrogenase (EC 1.3.1.76). Genes: SAMN04488007_0710 (A0A1M6K9Y0)
  precorrin-2 + NAD(+) = sirohydrochlorin + NADH + 2 H(+) [RHEA:15613]

Pathway: siroheme biosynthesis (porphyrin-containing compound metabolism) in Maribacter aquivivus.
